MapMan bin: Cell division > DNA replication > elongation > DNA-tracking platform > sliding clamp protein (PCNA)
Species: Beta vulgaris subsp. vulgaris
Database: MapMan bin assignment (MapMan store resource 534)
Identifier: 13.1.3.4.1
Parent bin: Cell division > DNA replication > elongation > DNA-tracking platform

Genes assigned to this bin (3):
- bv2_024430_fkgw
- bv5_116550_ehtu
- bv7_172880_jzon
